# Cell wall organisation > cellulose > cellulose synthase complex (CSC) > CSC components > class-A endo-1,4-beta-glucanase (KOR)

Organism: Marchantia polymorpha
Source: MapMan bin assignment (PLAZA 5.0)

Genes assigned to this bin (1):
- Mapoly0061s0043

Identifier: 21.1.1.1.2
Parent bin: Cell wall organisation > cellulose > cellulose synthase complex (CSC) > CSC components
